Anaplerotic Reactions in Jannaschia pohangensis DSM 19073
Subsystem of EMBL GEMs Jannaschia pohangensis DSM 19073, a genome-scale metabolic model of Jannaschia pohangensis DSM 19073. It holds 5 reactions and 8 genes.
The model file names no subsystems; reactions are grouped by the subsystem or pathway that their identifiers have in BiGG, VMH, KEGG or MetaCyc, so a group may be only a fragment of its pathway.

1. Malate synthase (MALS), EC 2.3.3.9
   Acetyl-CoA + Glyoxylate + H2O => CoA + H+ + L-Malate  (cytosol)
   Genes: WP_092783052.1

2. Malic enzyme (NADP) (ME2), EC 1.1.1.40
   L-Malate + NADP+ => CO2 + NADPH + Pyruvate  (cytosol)
   Genes: WP_092778093.1 or WP_092783671.1

3. Inorganic diphosphatase (PPA), EC 3.6.1.1
   H2O + Diphosphate => H+ + 2 Phosphate  (cytosol)
   Genes: WP_092778370.1 or WP_092778549.1 or WP_092782531.1 or WP_092783171.1

4. Inorganic triphosphatase (PPA2), EC 3.6.1.25
   H2O + Inorganic triphosphate => H+ + Phosphate + Diphosphate  (cytosol)
   Genes: WP_092778549.1 or WP_092782531.1 or WP_092783171.1

5. Phosphoenolpyruvate carboxykinase (PPCK), EC 4.1.1.49
   ATP + Oxaloacetate => ADP + CO2 + Phosphoenolpyruvate  (cytosol)
   Genes: WP_092778947.1